sterol:steryl ester interconversion (yeast) in Penicillium coprophilum
Subsystem of Pcoprophilum (Penicillium-GEMs), a genome-scale metabolic model of Penicillium coprophilum. It holds 4 reactions and 2 genes.
The model file names no subsystems; reactions are grouped by the subsystem or pathway that their identifiers have in BiGG, VMH, KEGG or MetaCyc, so a group may be only a fragment of its pathway.

- ergosterol + oleoyl-CoA -> coenzyme A + ergosteryl oleate in the CCO-CYTOSOL. ergosterol O-acyltransferase, encoded by PENSP1T00000008362.
- ergosteryl oleate + H2O -> oleate + H+ + ergosterol in the CCO-CYTOSOL. ergosterol esterase, encoded by PENSP1T00000005229.
- H2O + lanosteryl oleate -> lanosterol + H+ + oleate in the CCO-CYTOSOL. lanosterol esterase, encoded by PENSP1T00000005229.
- lanosterol + oleoyl-CoA -> lanosteryl oleate + coenzyme A in the CCO-CYTOSOL. lanosterol O-acyltransferase, encoded by PENSP1T00000008362.

Genes: PENSP1T00000008362, PENSP1T00000005229